Ascorbate and aldarate metabolism - Haloarcula marismortui ATCC 33800
KEGG pathway hsin00053
Organism: Haloarcula marismortui ATCC 33800 (Prokaryotes > Archaea > Methanobacteriota > Haloarcula)
Derived from the reference map by orthology, which does not show that the pathway is active here.
Class: Metabolism > Carbohydrate metabolism

Reactions:
* UDP-glucose => UDP-glucuronate. UDP-glucose + H2O + 2 NAD+ <=> UDP-glucuronate + 2 NADH + 2 H+ (R00286, EC 1.1.1.22). Catalysed by UDPglucose 6-dehydrogenase: KDQ40_11270.
* D-Glucuronolactone <=> D-Glucarate. D-Glucuronolactone + NAD+ + 2 H2O <=> D-Glucarate + NADH + H+ (R02957, EC 1.2.1.3). Catalysed by aldehyde dehydrogenase (NAD+): KDQ40_08785, KDQ40_14015, KDQ40_14940, KDQ40_16860, KDQ40_18215, KDQ40_18225, KDQ40_00960, KDQ40_19560.
* 2,5-Dioxopentanoate <=> 2-Oxoglutarate. 2,5-Dioxopentanoate + NADP+ + H2O <=> 2-Oxoglutarate + NADPH + H+ (R00264, EC 1.2.1.26, 1.2.1.3). Catalysed by aldehyde dehydrogenase (NAD+): KDQ40_08785, KDQ40_14015, KDQ40_14940, KDQ40_16860, KDQ40_18215, KDQ40_18225, KDQ40_00960, KDQ40_19560; 2,5-dioxopentanoate dehydrogenase: KDQ40_12205.
* 2-Dehydro-3-deoxy-D-xylonate <=> 2,5-Dioxopentanoate. 2-Dehydro-3-deoxy-D-xylonate <=> 2,5-Dioxopentanoate + H2O (R09186, EC 4.2.1.141). Catalysed by 2-dehydro-3-deoxy-D-arabinonate dehydratase: KDQ40_03840.
